TCA cycle in Acidobacterium capsulatum ATCC 51196

Genome GCF_000022565.1 (Acidobacteriota); 11 of 16 orthologous groups present.

- GltA, Citrate synthase (COG0372; EC 2.3.3.16): ACP_RS08580 (WP_015896909.1, 377 aa)
- AcnA, Aconitase A (COG1048; EC 4.2.1.3): ACP_RS09660 (WP_015897127.1, 937 aa)
- Icd, Isocitrate dehydrogenase (COG0538; EC 1.1.1.42): ACP_RS00455 (WP_012680497.1, 466 aa)
- LeuB, Isocitrate dehydrogenase (COG0473; EC 1.1.1.42): ACP_RS04715 (WP_015896150.1, 502 aa), ACP_RS07000 (WP_015896595.1, 341 aa), ACP_RS16600 (WP_015898499.1, 367 aa)
- SucA, 2-oxoglutarate dehydrogenase complex, dehydrogenase (E1) component (COG0567; EC 1.2.4.2): ACP_RS00260 (WP_052294626.1, 840 aa)
- SucD, Succinyl-CoA synthetase, alpha subunit (COG0074; EC 6.2.1.5): ACP_RS12440 (WP_015897680.1, 291 aa)
- SucC, Succinyl-CoA synthetase, beta subunit (COG0045; EC 6.2.1.5): ACP_RS12430 (WP_015897678.1, 391 aa)
- SdhA, Succinate dehydrogenase, flavoprotein subunit (COG1053; EC 1.3.5.1): ACP_RS00515 (WP_012680510.1, 637 aa)
- SdhB/FrdB, Succinate dehydrogenase, Fe-S protein subunit (COG0479; EC 1.3.5.1): ACP_RS00510 (WP_012680509.1, 265 aa)
- Mdh, Malate dehydrogenase (COG0039; EC 1.1.1.37): ACP_RS00460 (WP_012680498.1, 308 aa)
- AllD, Malate dehydrogenase (COG2055; EC 1.1.1.37): ACP_RS09345 (WP_015897065.1, 334 aa)
Not found in this genome: AcnB (COG1049), IcdM (COG2838), TtdA (COG1951), FumA (COG1838), FumC (COG0114)
